Organism: Colletotrichum tanaceti. Proteins placed by automatic annotation (unreviewed entries).

Other members. Genes: pli1 (CTA1_3222, A0A4U6XFH6), uba2 (CTA1_777, A0A4U6XQF7), nse2 (CTA1_6488, A0A4U6XRU2)

Pathway: protein sumoylation (protein modification) in Colletotrichum tanaceti.
